One subsystem of Pfreii (Penicillium-GEMs), a genome-scale metabolic model of Penicillium freii: 7 reactions and 9 genes.
The model file names no subsystems; reactions are grouped by the subsystem or pathway that their identifiers have in BiGG, VMH, KEGG or MetaCyc, so a group may be only a fragment of its pathway.

- uridine (URIDINE_CCO-CYTOSOL) + GTP <=> UMP + H+ (PROTON_CCO-CYTOSOL) + GDP. GTP:uridine 5'-phosphotransferase, encoded by KUM56966.1.
- 3-ureidoacrylate + H2O <=> aminoacrylate + carbamate + H+ (PROTON_CCO-CYTOSOL). peroxyureidoacrylate/ureidoacrylate amidohydrolase, encoded by KUM60002.1.
- GTP + cytidine (CYTIDINE_CCO-CYTOSOL) <=> GDP + H+ (PROTON_CCO-CYTOSOL) + CMP. no name CYTIDINEKIN-ENZRXN, encoded by KUM56966.1.
- UDP + H2O => H+ (PROTON_CCO-CYTOSOL) + phosphate (Pi_CCO-CYTOSOL) + UMP. nucleoside-diphosphate phosphohydrolase, encoded by KUM59127.1.
- dTMP + H2O => phosphate (Pi_CCO-CYTOSOL) + thymidine (THYMIDINE_CCO-CYTOSOL). no name THYMIDYLATE-5-PHOSPHATASE-RXN, encoded by KUM62307.1 or KUM62308.1.
- ammonium (AMMONIUM_CCO-CYTOSOL) + ATP (ATP_CCO-CYTOSOL) + UTP => CTP + ADP (ADP_CCO-CYTOSOL) + phosphate (Pi_CCO-CYTOSOL) + 2 H+ (PROTON_CCO-CYTOSOL). no name RXN-14325, encoded by KUM58594.1 or KUM60742.1.
- CTP + H2O => diphosphate + H+ (PROTON_CCO-CYTOSOL) + CMP. no name RXN0-383, encoded by KUM62837.1 or KUM64884.1.

Genes: KUM56966.1, KUM59127.1, KUM62837.1, KUM64884.1, KUM62307.1, KUM62308.1, KUM60002.1, KUM58594.1, KUM60742.1

Subsystem: Pyrimidine metabolism